XMP biosynthesis via salvage pathway in Limimaricola hongkongensis DSM 17492

Class: Purine metabolism. Proteins placed by automatic annotation (unreviewed entries).

Sub-pathway: XMP from xanthine
Step 1 of 1: xanthine phosphoribosyltransferase (EC 2.4.2.22); hypoxanthine phosphoribosyltransferase (EC 2.4.2.8). Genes: gpt (Lokhon_01261, A0A017HD95)
  XMP + diphosphate = xanthine + 5-phospho-alpha-D-ribose 1-diphosphate [RHEA:10800]
  IMP + diphosphate = hypoxanthine + 5-phospho-alpha-D-ribose 1-diphosphate [RHEA:17973]
  GMP + diphosphate = guanine + 5-phospho-alpha-D-ribose 1-diphosphate [RHEA:25424]
